Fatty acid beta-oxidation in Hyphomonas oceanitis SCH89

Class: Lipid metabolism. Proteins placed by automatic annotation (unreviewed entries).

Member: 3-hydroxyacyl-CoA dehydrogenase (EC 1.1.1.35). Genes: HOC_02026 (A0A059GB48)
  a (3S)-3-hydroxyacyl-CoA + NAD(+) = a 3-oxoacyl-CoA + NADH + H(+) [RHEA:22432]
Other members. Genes: HOC_12752 (A0A059G556), HOC_02636 (A0A059GC67)
